Cell division > meiotic recombination > meiotic crossover
Glycine max, MapMan bin assignment (MapMan store resource 533)

Identifier: 13.3.5
Parent bin: Cell division > meiotic recombination
Child terms with annotated genes: Cell division > meiotic recombination > meiotic crossover > class I interference-sensitive crossover pathway (33); Cell division > meiotic recombination > meiotic crossover > class II interference-insensitive crossover pathway (10); Cell division > meiotic recombination > meiotic crossover > RTR Holliday junction dissolution complex (5); Cell division > meiotic recombination > meiotic crossover > FANCM-MHF DNA remodeling complex (5); Cell division > meiotic recombination > meiotic crossover > FIGL1-FLIP meiotic crossover regulator complex (4)

Cell division > meiotic recombination > meiotic crossover > class I interference-sensitive crossover pathway (33):
- LOC100795009 (pachytene checkpoint protein 2 homolog)
- LOC100775758 (serine/threonine-protein phosphatase 4 regulatory subunit 3)
- LOC100788019 (DNA mismatch repair protein MLH3)
- LOC100808204 (TPR repeat-containing protein ZIP4)
- LOC100812167 (pachytene checkpoint protein 2 homolog)
- LOC100802318 (DExH-box ATP-dependent RNA helicase DExH17)
- LOC100788606 (uncharacterized LOC100788606)
- LOC100817372 (shaggy-related protein kinase eta)
- LOC100803269 (serine/threonine-protein phosphatase 4 regulatory subunit 2-like)
- LOC100797567 (DNA mismatch repair protein MSH5-like)
- glyma.14g173000
- LOC100795646 (uncharacterized LOC100795646)
- LOC102663374 (protein SHORTAGE IN CHIASMATA 1)
- glyma.19g155400
- LOC100808669 (serine/threonine-protein phosphatase 4 regulatory subunit 3)
- BZIP113 (putative bZIP domain class transcription factor)
- LOC100794788 (DNA mismatch repair protein MLH1)
- LOC100794332 (DNA mismatch repair protein MSH5)
- LOC102659840 (protein SHORTAGE IN CHIASMATA 1-like)
- LOC100780115 (protein PARTING DANCERS)
- LOC100786790 (serine/threonine-protein phosphatase 4 regulatory subunit 3)
- LOC100786197 (synaptonemal complex protein 1)
- LOC100810502 (E3 ubiquitin-protein ligase CCNB1IP1 homolog)
- LOC100786486 (protein PARTING DANCERS)
- glyma.03g073000
- LOC100787087 (shaggy-related protein kinase eta)
- LOC100780255 (DNA mismatch repair protein MLH3)
- LOC100815919 (DNA mismatch repair protein MSH4)
- LOC100802639 (serine/threonine-protein phosphatase PP-X isozyme 2-like)
- LOC100808198 (serine/threonine-protein phosphatase PP-X isozyme 2)
- LOC100527622 (uncharacterized LOC100527622)
- LOC100788684 (synaptonemal complex protein 2)
- LOC100802657 (serine/threonine-protein phosphatase 4 regulatory subunit 3A)

Cell division > meiotic recombination > meiotic crossover > class II interference-insensitive crossover pathway (10):
- LOC100779848 (flap endonuclease GEN-like 1)
- LOC100798497 (crossover junction endonuclease MUS81)
- LOC100813276 (crossover junction endonuclease EME1B)
- LOC100791251 (flap endonuclease GEN-like 1)
- LOC100801969 (crossover junction endonuclease EME1B)
- LOC100793881 (fanconi-associated nuclease 1 homolog)
- LOC100819522 (uncharacterized ATP-dependent helicase YprA)
- LOC100806919 (single-strand DNA endonuclease 1)
- glyma.08g259800
- LOC100796280 (fanconi-associated nuclease 1 homolog)

Cell division > meiotic recombination > meiotic crossover > RTR Holliday junction dissolution complex (5):
- LOC100780251 (recQ-mediated genome instability protein 2)
- LOC100818971 (DNA topoisomerase 3-alpha)
- LOC100803734 (recQ-mediated genome instability protein 1)
- LOC100800006 (ATP-dependent DNA helicase Q-like 4A)
- LOC100817867 (ATP-dependent DNA helicase Q-like 4A)

Cell division > meiotic recombination > meiotic crossover > FANCM-MHF DNA remodeling complex (5):
LOC100798682, LOC100801568, LOC100810847, LOC100817363, LOC100820078

Cell division > meiotic recombination > meiotic crossover > FIGL1-FLIP meiotic crossover regulator complex (4):
- LOC100776024 (ATPase family AAA domain-containing protein FIGL1)
- LOC100789161 (ATPase family AAA domain-containing protein FIGL1)
- LOC100806834 (uncharacterized LOC100806834)
- LOC100811257 (uncharacterized LOC100811257)
